SRR22360831_bin.6 (ParkinsonLab/Chicken_microbiome): NAD biosynthesis from 2-amino-3-carboxymuconate semialdehyde
Organism: Candidatus Gallimonas intestinigallinarum
3 reactions and 2 genes.

reaction | equation | compartment | EC | gene rule | PMID
deamido-NAD+:ammonia ligase (AMP-forming) | ATP + NH3 + Deamido-NAD => 2 H+ + NAD + AMP + PPi | cytosol | 6.3.5.1 | k141_64165_643_2607 | -
Deamido-NAD+:L-glutamine amido-ligase (AMP-forming) | H2O + ATP + Deamido-NAD + L-Glutamine => 2 H+ + NAD + AMP + PPi + L-Glutamate | cytosol | 6.3.5.1 | k141_64165_643_2607 | -
Nicotinate-nucleotide:pyrophosphate phosphoribosyltransferase (carboxylating) | H+ + PRPP + Quinolinate => CO2 + PPi + Nicotinate ribonucleotide | cytosol | 2.4.2.19 | k141_563_1373_2173 | -

Genes: k141_64165_643_2607, k141_563_1373_2173